Haecon_GEMv09 (haecon-GEM): Vitamin B12 metabolism
Organism: Haemonchus contortus
4 reactions and 2 genes.

reaction | equation | compartment | EC | gene rule | PMID
MAR08613 | 2 aquacob(III)alamin + NADH -> 2 cob(II)alamin + H+ + 2 H2O + NAD+ | cytosol | - | - | -
Methionine Synthase | cob(II)alamin + SAM -> SAH + Methylcobalamin | cytosol | 2.1.1.13 | - | -
ATP:cob(I)alamin Co-beta-adenosyltransferase | cob(II)alamin + NADH <-> cob(I)alamin + H+ + NAD+ | mitochondria | 2.5.1.17 | V3C99_001528 or V3C99_012774 | -
ATP:cob(I)alamin Co-beta-adenosyltransferase | ATP + cob(I)alamin + H+ <-> cobamide-coenzyme + triphosphate | mitochondria | 2.5.1.17 | V3C99_001528 or V3C99_012774 | -

Genes: V3C99_001528, V3C99_012774